# Cell wall organisation > hemicellulose > arabinogalactan

Organism: Saccharum spontaneum
Source: MapMan bin assignment (PLAZA 5.0)

Cell wall organisation > hemicellulose > arabinogalactan > biosynthesis (37):
- Sspon.04G0017680-1P
- Sspon.07G0004420-2B
- Sspon.07G0011200-1A
- Sspon.01G0022220-2D
- Sspon.01G0022220-1A
- Sspon.02G0032640-1T
- Sspon.03G0005060-1A
- Sspon.03G0002310-3D
- Sspon.02G0013520-3D
- Sspon.03G0002310-2B
- Sspon.04G0017680-3C
- Sspon.03G0005060-3C
- Sspon.08G0014590-1P
- Sspon.06G0013670-3D
- Sspon.04G0017680-4D
- Sspon.03G0005060-1P
- Sspon.03G0005070-2B
- Sspon.06G0013670-1A
- Sspon.07G0004420-1A
- Sspon.04G0010130-4D
- Sspon.06G0013670-2B
- Sspon.08G0014590-1A
- Sspon.02G0013520-1A
- Sspon.04G0010130-2B
- Sspon.08G0014590-2B
- Sspon.02G0013520-2B
- Sspon.07G0011200-2B
- Sspon.05G0019480-2C
- Sspon.03G0002310-1A
- Sspon.03G0005060-2B
- Sspon.03G0005060-4D
- Sspon.08G0014560-1A
- Sspon.05G0019480-3D
- Sspon.07G0004420-3C
- Sspon.02G0032640-3D
- Sspon.04G0017680-2P
- Sspon.07G0011200-3D

Cell wall organisation > hemicellulose > arabinogalactan > modification (5):
- Sspon.03G0039510-2P
- Sspon.01G0005560-2D
- Sspon.03G0039510-1C
- Sspon.01G0005560-1A
- Sspon.03G0039510-1P

Identifier: 21.2.5
Parent bin: Cell wall organisation > hemicellulose
Child terms with annotated genes: Cell wall organisation > hemicellulose > arabinogalactan > biosynthesis (37); Cell wall organisation > hemicellulose > arabinogalactan > modification (5)
